SLCO3A1
Organism: Homo sapiens
Evidence: text mining, prediction, high-throughput screens or automatic expansion of pathway diagrams; not curated as such by hand
Identifier: Q9UIG8
Protein name: Solute carrier organic anion transporter family member 3A1

Text-mined or predicted regulation:
1. Transcription factors without a cited paper, each regulates transcription of SLCO3A1: AHR, FLI1 [ARACNe-GTEx, ReMap, DoRothEA confidence C]; ARNT, ASCL1, ATF2, BACH2, BCL11A, BCL6, BMAL1, CEBPB, CLOCK, CTCFL, E2F6, EBF1, ELF3, ERG, FOSL2, FOXA2, FOXO1, GABPA, HIF1A, IRF1, IRF4, JUND, KLF4, KLF6, MAFB, MAX, MEF2B, MEIS1, MYB, MYC, NANOG, NCOA2, NCOA3, NME2, PBX3, PDX1, POU2F2, POU5F1, PROX1, RELA, RUNX2, SIX2, SMAD1, SNAI2, SREBF1, STAT3, TBX21, TCF12, TEAD1, TEAD4, THAP1, TP63, ZHX1, ZNF143, ZNF750 [ReMap, DoRothEA confidence D]; CEBPA, EGR1, ESR1, FOXA1, GATA3, HNF4A, TAL1 [PAZAR, DoRothEA confidence D]; CTCF, FOS, MITF, RUNX1, SOX2, STAT1, TFAP2C [PAZAR, ReMap, DoRothEA confidence B]; GRHL2 [JASPAR, ReMap, DoRothEA confidence C]; SPI1 [JASPAR, PAZAR, ReMap, DoRothEA confidence B]